Pathway: Purine metabolism - Pseudarthrobacter quantipunctorum
KEGG pathway pqa00230
Organism: Pseudarthrobacter quantipunctorum (Prokaryotes > Bacteria > Actinomycetota > Pseudarthrobacter)
The steps and any description are KEGG's general ones. This genome's genes are matched to them by orthology.
Only part of this genome's gene assignments is listed here.
Class: Metabolism > Nucleotide metabolism

De novo purine biosynthesis, PRPP + glutamine => IMP (module M00048, complete in this genome):
(1) 5-Phospho-alpha-D-ribose 1-diphosphate + L-Glutamine => 5-Phosphoribosylamine. 5-Phosphoribosylamine + Diphosphate + L-Glutamate <=> L-Glutamine + 5-Phospho-alpha-D-ribose 1-diphosphate + H2O (R01072, EC 2.4.2.14). Catalysed by amidophosphoribosyltransferase: purF (WHH00_01045).
(2) 5-Phosphoribosylamine => 5'-Phosphoribosylglycinamide. ATP + 5-Phosphoribosylamine + Glycine <=> ADP + Orthophosphate + 5'-Phosphoribosylglycinamide (R04144, EC 6.3.4.13). Catalysed by phosphoribosylamine---glycine ligase: purD (WHH00_02535).
(3) 5'-Phosphoribosylglycinamide => 5'-Phosphoribosyl-N-formylglycinamide. 10-Formyltetrahydrofolate + 5'-Phosphoribosylglycinamide <=> Tetrahydrofolate + 5'-Phosphoribosyl-N-formylglycinamide (R04325, EC 2.1.2.2). Catalysed by phosphoribosylglycinamide formyltransferase 1: purN (WHH00_13345).
(4) 5'-Phosphoribosyl-N-formylglycinamide => 2-(Formamido)-N1-(5'-phosphoribosyl)acetamidine. ATP + 5'-Phosphoribosyl-N-formylglycinamide + L-Glutamine + H2O <=> ADP + Orthophosphate + 2-(Formamido)-N1-(5'-phosphoribosyl)acetamidine + L-Glutamate (R04463, EC 6.3.5.3). Catalysed by phosphoribosylformylglycinamidine synthase subunit PurS: purS (WHH00_15840); phosphoribosylformylglycinamidine synthase subunit PurQ / glutaminase: purQ (WHH00_15845); phosphoribosylformylglycinamidine synthase subunit PurL: purL (WHH00_15850).
(5) 2-(Formamido)-N1-(5'-phosphoribosyl)acetamidine => Aminoimidazole ribotide. ATP + 2-(Formamido)-N1-(5'-phosphoribosyl)acetamidine <=> ADP + Orthophosphate + Aminoimidazole ribotide (R04208, EC 6.3.3.1). Catalysed by phosphoribosylformylglycinamidine cyclo-ligase: purM (WHH00_01040).
(6) Aminoimidazole ribotide => 5-Carboxyamino-1-(5-phospho-D-ribosyl)imidazole. Reaction R07404.
(7) 5-Carboxyamino-1-(5-phospho-D-ribosyl)imidazole <=> 1-(5-Phospho-D-ribosyl)-5-amino-4-imidazolecarboxylate (R07405, EC 5.4.99.18). Catalysed by 5-(carboxyamino)imidazole ribonucleotide mutase: purE (WHH00_12855).
(8) 1-(5-Phospho-D-ribosyl)-5-amino-4-imidazolecarboxylate <=> 1-(5'-Phosphoribosyl)-5-amino-4-(N-succinocarboxamide)-imidazole. Reaction R04591.
(9) 1-(5'-Phosphoribosyl)-5-amino-4-(N-succinocarboxamide)-imidazole <=> 1-(5'-Phosphoribosyl)-5-amino-4-imidazolecarboxamide. 1-(5'-Phosphoribosyl)-5-amino-4-(N-succinocarboxamide)-imidazole <=> Fumarate + 1-(5'-Phosphoribosyl)-5-amino-4-imidazolecarboxamide (R04559, EC 4.3.2.2). Catalysed by adenylosuccinate lyase: purB (WHH00_19115).
(10) 1-(5'-Phosphoribosyl)-5-amino-4-imidazolecarboxamide => 1-(5'-Phosphoribosyl)-5-formamido-4-imidazolecarboxamide. 10-Formyltetrahydrofolate + 1-(5'-Phosphoribosyl)-5-amino-4-imidazolecarboxamide <=> Tetrahydrofolate + 1-(5'-Phosphoribosyl)-5-formamido-4-imidazolecarboxamide (R04560, EC 2.1.2.3). Catalysed by phosphoribosylaminoimidazolecarboxamide formyltransferase / IMP cyclohydrolase: purH (WHH00_13330).
(11) 1-(5'-Phosphoribosyl)-5-formamido-4-imidazolecarboxamide <=> IMP. IMP + H2O <=> 1-(5'-Phosphoribosyl)-5-formamido-4-imidazolecarboxamide (R01127, EC 3.5.4.10). Catalysed by phosphoribosylaminoimidazolecarboxamide formyltransferase / IMP cyclohydrolase: purH.

Deoxyribonucleotide biosynthesis, ADP/GDP/CDP/UDP => dATP/dGTP/dCTP/dUTP (module M00053, complete in this genome):
(1) ADP => dADP. dADP + Thioredoxin disulfide + H2O <=> Thioredoxin + ADP (R02017, EC 1.17.4.1). Catalysed by ribonucleoside-diphosphate reductase alpha chain: nrdE (WHH00_07935); ribonucleoside-diphosphate reductase beta chain: nrdF (WHH00_07940).
(2) dADP <=> dATP. ATP + dADP <=> ADP + dATP (R01137, EC 2.7.4.6). Catalysed by nucleoside-diphosphate kinase: ndk (WHH00_07745).
(3) New starting compound: GDP => dGDP. dGDP + Thioredoxin disulfide + H2O <=> GDP + Thioredoxin (R02019, EC 1.17.4.1). Catalysed by ribonucleoside-diphosphate reductase alpha chain: nrdE; ribonucleoside-diphosphate reductase beta chain: nrdF.
(4) dGDP <=> dGTP. ATP + dGDP <=> ADP + dGTP (R01857, EC 2.7.4.6). Catalysed by nucleoside-diphosphate kinase: ndk.
(5) New starting compound: CDP => dCDP. dCDP + Thioredoxin disulfide + H2O <=> Thioredoxin + CDP (R02024, EC 1.17.4.1). Catalysed by ribonucleoside-diphosphate reductase alpha chain: nrdE; ribonucleoside-diphosphate reductase beta chain: nrdF.
(6) dCDP => dCTP. ATP + dCDP <=> ADP + dCTP (R02326, EC 2.7.4.6). Catalysed by nucleoside-diphosphate kinase: ndk.
(7) New starting compound: UDP => dUDP. dUDP + Thioredoxin disulfide + H2O <=> Thioredoxin + UDP (R02018, EC 1.17.4.1). Catalysed by ribonucleoside-diphosphate reductase alpha chain: nrdE; ribonucleoside-diphosphate reductase beta chain: nrdF.
(8) dUDP => dUTP. ATP + dUDP <=> ADP + dUTP (R02331, EC 2.7.4.6). Catalysed by nucleoside-diphosphate kinase: ndk.

Adenine ribonucleotide biosynthesis, IMP => ADP,ATP (module M00049, complete in this genome):
(1) IMP => N6-(1,2-Dicarboxyethyl)-AMP. Reaction R01135.
(2) N6-(1,2-Dicarboxyethyl)-AMP => AMP. N6-(1,2-Dicarboxyethyl)-AMP <=> Fumarate + AMP (R01083, EC 4.3.2.2). Catalysed by adenylosuccinate lyase: purB.
(3) AMP <=> ADP. Reaction R00127 or R00333.
(4) ADP <=> ATP. ATP + NDP <=> ADP + Nucleoside triphosphate (R00331, EC 2.7.4.6). Catalysed by nucleoside-diphosphate kinase: ndk.

Guanine ribonucleotide biosynthesis, IMP => GDP,GTP (module M00050, partly present):
(1) IMP => Xanthosine 5'-phosphate. IMP + NAD+ + H2O <=> Xanthosine 5'-phosphate + NADH + H+ (R01130, EC 1.1.1.205). Catalysed by IMP dehydrogenase: WHH00_05500.
(2) Xanthosine 5'-phosphate => GMP. Reaction R01230 or R01231.
(3) GMP <=> GDP. ATP + GMP <=> ADP + GDP (R00332, EC 2.7.4.8). Catalysed by guanylate kinase: gmk (WHH00_08755).
(4) GDP <=> GTP. ATP + GDP <=> ADP + GTP (R00330, EC 2.7.4.6). Catalysed by nucleoside-diphosphate kinase: ndk.

Further reactions:
Adenosine => Inosine. Adenosine + H2O <=> Inosine + Ammonia (R01560, EC 3.5.4.4). Catalysed by adenosine deaminase: WHH00_13065.
Urate => 5-Hydroxyisourate. Urate + Oxygen + H2O <=> 5-Hydroxyisourate + Hydrogen peroxide (R02106, EC 1.7.3.3). Catalysed by urate oxidase: pucL (WHH00_02435).
5-Hydroxyisourate => 5-Hydroxy-2-oxo-4-ureido-2,5-dihydro-1H-imidazole-5-carboxylate. 5-Hydroxyisourate + H2O <=> 5-Hydroxy-2-oxo-4-ureido-2,5-dihydro-1H-imidazole-5-carboxylate (R06601, EC 3.5.2.17). Catalysed by 5-hydroxyisourate hydrolase: uraH (WHH00_01055).
(S)-Allantoin <=> Allantoate. (S)-Allantoin + H2O <=> Allantoate (R02425, EC 3.5.2.5). Catalysed by allantoinase: allB (WHH00_01120).
Hypoxanthine => IMP. IMP + Diphosphate <=> Hypoxanthine + 5-Phospho-alpha-D-ribose 1-diphosphate (R01132, EC 2.4.2.8). Catalysed by hypoxanthine phosphoribosyltransferase: hpt (WHH00_17375).
Deoxyadenosine => Deoxyinosine. Deoxyadenosine + H2O <=> Deoxyinosine + Ammonia (R02556, EC 3.5.4.4). Catalysed by adenosine deaminase: WHH00_13065.
Xanthine => Xanthosine 5'-phosphate. Xanthosine 5'-phosphate + Diphosphate <=> Xanthine + 5-Phospho-alpha-D-ribose 1-diphosphate (R02142, EC 2.4.2.8). Catalysed by hypoxanthine phosphoribosyltransferase: hpt.
(S)-Allantoin <=> (R)(-)-Allantoin (R03925, EC 5.1.99.3). Catalysed by allantoin racemase: WHH00_02500.
(S)-Ureidoglycine => (S)-Ureidoglycolate. (S)-Ureidoglycine + H2O <=> (S)-Ureidoglycolate + Ammonia (R05554, EC 3.5.3.26). Catalysed by (S)-ureidoglycine aminohydrolase: WHH00_02400.
Urea => HCO3- + Ammonia. Urea + 2 H2O <=> HCO3- + 2 Ammonia (R13420, EC 3.5.1.5). Catalysed by urease subunit alpha: ureC (WHH00_16955).
Guanine => GMP. GMP + Diphosphate <=> Guanine + 5-Phospho-alpha-D-ribose 1-diphosphate (R01229, EC 2.4.2.8). Catalysed by hypoxanthine phosphoribosyltransferase: hpt.
dGTP => dGMP. dGTP + H2O <=> dGMP + Diphosphate (R01855, EC 3.6.1.-). Catalysed by XTP/dITP diphosphohydrolase: rdgB (WHH00_06895).
dGMP <=> dGDP. ATP + dGMP <=> ADP + dGDP (R02090, EC 2.7.4.8). Catalysed by guanylate kinase: gmk.
N6-Succino-2-amino-2'-deoxyadenylate => dZMP. N6-Succino-2-amino-2'-deoxyadenylate <=> dZMP + Fumarate (R12851, EC 4.3.2.2). Catalysed by adenylosuccinate lyase: purB.
dZMP => dZDP. dZMP + ATP <=> dZDP + ADP (R12852, EC 2.7.4.8). Catalysed by guanylate kinase: gmk.
dZDP => dZTP. dZDP + ATP <=> dZTP + ADP (R12853, EC 2.7.4.6). Catalysed by nucleoside-diphosphate kinase: ndk.
dGTP => Deoxyguanosine. dGTP + H2O <=> Deoxyguanosine + Triphosphate (R01856, EC 3.1.5.1). Catalysed by dGTPase: WHH00_12135.
IDP <=> ITP. ATP + IDP <=> ADP + ITP (R00722, EC 2.7.4.6). Catalysed by nucleoside-diphosphate kinase: ndk.
ITP => IMP. ITP + H2O <=> IMP + Diphosphate (R00720, EC 3.6.1.66). Catalysed by XTP/dITP diphosphohydrolase: rdgB.
alpha-D-Ribose 1-phosphate <=> D-Ribose 5-phosphate (R01057, EC 5.4.2.2). Catalysed by phosphoglucomutase: pgm (WHH00_17530).
XTP => Xanthosine 5'-phosphate. XTP + H2O <=> Xanthosine 5'-phosphate + Diphosphate (R02720, EC 3.6.1.66). Catalysed by XTP/dITP diphosphohydrolase: rdgB.
dIDP <=> dITP. ATP + dIDP <=> ADP + dITP (R03530, EC 2.7.4.6). Catalysed by nucleoside-diphosphate kinase: ndk.
dITP => 2'-Deoxyinosine 5'-phosphate. dITP + H2O <=> 2'-Deoxyinosine 5'-phosphate + Diphosphate (R03531, EC 3.6.1.66). Catalysed by XTP/dITP diphosphohydrolase: rdgB.
Sulfate => Adenylyl sulfate. ATP + Sulfate <=> Diphosphate + Adenylyl sulfate (R00529, EC 2.7.7.4). Catalysed by sulfate adenylyltransferase subunit 2: cysD (WHH00_04175).

Modules complete in this genome:
De novo purine biosynthesis, PRPP + glutamine => IMP (M00048)
Adenine ribonucleotide biosynthesis, IMP => ADP,ATP (M00049)
Deoxyribonucleotide biosynthesis, ADP/GDP/CDP/UDP => dATP/dGTP/dCTP/dUTP (M00053)
